# Citrate cycle (TCA cycle) - Sulfuriferula nivalis
KEGG pathway sniv00020
Organism: Sulfuriferula nivalis (Prokaryotes > Bacteria > Betaproteobacteria > Sulfuriferula)
The steps and any description are KEGG's general ones. This genome's genes are matched to them by orthology.
Only part of this genome's gene assignments is listed here.
Class: Metabolism > Carbohydrate metabolism

The citrate cycle (TCA cycle, Krebs cycle) is an important aerobic pathway for the final steps of the oxidation of carbohydrates and fatty acids. The cycle starts with acetyl-CoA, the activated form of acetate, derived from glycolysis and pyruvate oxidation for carbohydrates and from beta oxidation of fatty acids. The two-carbon acetyl group in acetyl-CoA is transferred to the four-carbon compound of oxaloacetate to form the six-carbon compound of citrate. In a series of reactions two carbons in citrate are oxidized to CO2 and the reaction pathway supplies NADH for use in the oxidative phosphorylation and other metabolic processes. The pathway also supplies important precursor metabolites including 2-oxoglutarate. At the end of the cycle the remaining four-carbon part is transformed back to oxaloacetate. According to the genome sequence data, many organisms seem to lack genes for the full cycle, but contain genes for specific segments.

## Citrate cycle, first carbon oxidation, oxaloacetate => 2-oxoglutarate (module M00010, complete in this genome)
1. Oxaloacetate + Acetyl-CoA <=> Citrate. Citrate + CoA <=> Acetyl-CoA + H2O + Oxaloacetate (R00351, EC 2.3.3.1). Catalysed by citrate synthase: SFSGTM_09500.
2. Citrate <=> Isocitrate. Citrate <=> cis-Aconitate + H2O (R01325, EC 4.2.1.3). Catalysed by aconitate hydratase A / 2-methylisocitrate dehydratase: acnA (SFSGTM_20930). Then: Isocitrate <=> cis-Aconitate + H2O (R01900, EC 4.2.1.3). Catalysed by aconitate hydratase A / 2-methylisocitrate dehydratase: acnA. Alternatively: Citrate <=> Isocitrate (R01324, EC 4.2.1.3). Catalysed by aconitate hydratase A / 2-methylisocitrate dehydratase: acnA.
3. Isocitrate => 2-Oxoglutarate. Isocitrate + NADP+ <=> Oxalosuccinate + NADPH + H+ (R01899, EC 1.1.1.42). Catalysed by isocitrate dehydrogenase: icd (SFSGTM_06890). Then: Oxalosuccinate <=> 2-Oxoglutarate + CO2 (R00268, EC 1.1.1.42). Catalysed by isocitrate dehydrogenase: icd. Alternatively: Isocitrate + NADP+ <=> 2-Oxoglutarate + CO2 + NADPH + H+ (R00267, EC 1.1.1.42). Catalysed by isocitrate dehydrogenase: icd.

## Citrate cycle (TCA cycle, Krebs cycle) (module M00009, partly present)
1. Acetyl-CoA + Oxaloacetate <=> Citrate. Reaction R00351 (SFSGTM_09500), as in step 1 of module M00010.
2. Citrate <=> Isocitrate. Reaction R01325 (acnA), as in step 2 of module M00010. Then: Reaction R01900 (acnA), as in step 2 of module M00010. Alternatively: Reaction R01324 (acnA), as in step 2 of module M00010.
3. Isocitrate => 2-Oxoglutarate. Reaction R01899 (icd), as in step 3 of module M00010. Then: Reaction R00268 (icd), as in step 3 of module M00010. Alternatively: Reaction R00267 (icd), as in step 3 of module M00010.
4. 2-Oxoglutarate + Enzyme N6-(lipoyl)lysine => [Dihydrolipoyllysine-residue succinyltransferase] S-succinyldihydrolipoyllysine. 2-Oxoglutarate + Thiamin diphosphate <=> 3-Carboxy-1-hydroxypropyl-ThPP + CO2 (R00621, EC 1.2.4.2). Catalysed by 2-oxoglutarate dehydrogenase E1 component: odhA (SFSGTM_09510). Then: 3-Carboxy-1-hydroxypropyl-ThPP + Enzyme N6-(lipoyl)lysine <=> [Dihydrolipoyllysine-residue succinyltransferase] S-succinyldihydrolipoyllysine + Thiamin diphosphate (R03316, EC 1.2.4.2). Catalysed by 2-oxoglutarate dehydrogenase E1 component: odhA. Alternatively: 2-Oxoglutarate + Enzyme N6-(lipoyl)lysine <=> [Dihydrolipoyllysine-residue succinyltransferase] S-succinyldihydrolipoyllysine + CO2 (R01700, EC 1.2.4.2). Catalysed by 2-oxoglutarate dehydrogenase E1 component: odhA.
5. [Dihydrolipoyllysine-residue succinyltransferase] S-succinyldihydrolipoyllysine <=> Succinyl-CoA + Enzyme N6-(dihydrolipoyl)lysine. Reaction R02570.
6. Enzyme N6-(dihydrolipoyl)lysine <=> Enzyme N6-(lipoyl)lysine. Reaction R07618.
7. Succinyl-CoA <=> Succinate. ATP + Succinate + CoA <=> ADP + Orthophosphate + Succinyl-CoA (R00405, EC 6.2.1.5). Catalysed by succinyl-CoA synthetase alpha subunit: sucD (SFSGTM_10690); succinyl-CoA synthetase beta subunit: sucC (SFSGTM_10680).
8. Succinate <=> Fumarate. Quinone + Succinate <=> Hydroquinone + Fumarate (R02164, EC 1.3.5.1). Catalysed by succinate dehydrogenase flavoprotein subunit: SFSGTM_03590; succinate dehydrogenase iron-sulfur subunit: sdhB (SFSGTM_03600); succinate dehydrogenase cytochrome b subunit: sdhC (SFSGTM_03570); succinate dehydrogenase membrane anchor subunit: sdhD (SFSGTM_03580).
9. Fumarate <=> (S)-Malate. Reaction R01082.
10. (S)-Malate => Oxaloacetate. Reaction R00342 or R00361.

## Further reactions
- Pyruvate + Thiamin diphosphate => 2-(alpha-Hydroxyethyl)thiamine diphosphate. Pyruvate + Thiamin diphosphate <=> 2-(alpha-Hydroxyethyl)thiamine diphosphate + CO2 (R00014, EC 1.2.4.1). Catalysed by pyruvate dehydrogenase E1 component subunit alpha: pdhA (SFSGTM_09880).
- 2-(alpha-Hydroxyethyl)thiamine diphosphate + Enzyme N6-(lipoyl)lysine <=> [Dihydrolipoyllysine-residue acetyltransferase] S-acetyldihydrolipoyllysine + Thiamin diphosphate (R03270, EC 1.2.4.1). Catalysed by pyruvate dehydrogenase E1 component subunit alpha: pdhA.
- Pyruvate => Oxaloacetate. ATP + Pyruvate + HCO3- <=> ADP + Orthophosphate + Oxaloacetate (R00344, EC 6.4.1.1). Catalysed by pyruvate carboxylase subunit B: oadA (SFSGTM_18350).

## Modules complete in this genome
- Citrate cycle, first carbon oxidation, oxaloacetate => 2-oxoglutarate (M00010)
